# Inositol phosphate metabolism - Thioalkalivibrio nitratireducens
KEGG pathway tni00562
Organism: Thioalkalivibrio nitratireducens (Prokaryotes > Bacteria > other Gammaproteobacteria > Thioalkalivibrio)
The steps and any description are KEGG's general ones. This genome's genes are matched to them by orthology.
Class: Metabolism > Carbohydrate metabolism

## Reactions
1D-myo-Inositol 3-phosphate => myo-Inositol. 1D-myo-Inositol 3-phosphate + H2O <=> myo-Inositol + Orthophosphate (R01187, EC 3.1.3.25). Catalysed by myo-inositol-1(or 4)-monophosphatase: TVNIR_0251, TVNIR_2250.
Inositol 1-phosphate => myo-Inositol. Inositol 1-phosphate + H2O <=> myo-Inositol + Orthophosphate (R01185, EC 3.1.3.25). Catalysed by myo-inositol-1(or 4)-monophosphatase: TVNIR_0251, TVNIR_2250.
2,4,6/3,5-Pentahydroxycyclohexanone <=> 3D-3,5/4-Trihydroxycyclohexane-1,2-dione. 2,4,6/3,5-Pentahydroxycyclohexanone <=> 3D-3,5/4-Trihydroxycyclohexane-1,2-dione + H2O (R02782, EC 4.2.1.44). Catalysed by inosose dehydratase: iolE_[H] (TVNIR_3329).
Glycerone phosphate => D-Glyceraldehyde 3-phosphate. D-Glyceraldehyde 3-phosphate <=> Glycerone phosphate (R01015, EC 5.3.1.1). Catalysed by triosephosphate isomerase (TIM): tpiA_[H] (TVNIR_3128).
myo-Inositol 4-phosphate => myo-Inositol. myo-Inositol 4-phosphate + H2O <=> myo-Inositol + Orthophosphate (R01186, EC 3.1.3.25). Catalysed by myo-inositol-1(or 4)-monophosphatase: TVNIR_0251, TVNIR_2250.
